Organism: Neptunicella marina. Proteins placed by automatic annotation (unreviewed entries).

Member: chorismate lyase (EC 4.1.3.40). Genes: ubiC (H8B19_08480, A0A8J6IUL1)
  chorismate = 4-hydroxybenzoate + pyruvate [RHEA:16505]
Member: 4-hydroxybenzoate polyprenyltransferase (EC 2.5.1.39). Genes: ubiA (H8B19_08485, A0A8J6IUA3)
  all-trans-octaprenyl diphosphate + 4-hydroxybenzoate = 4-hydroxy-3-(all-trans-octaprenyl)benzoate + diphosphate [RHEA:27782]
Member: 2-methoxy-6-polyprenyl-1,4-benzoquinol methylase (EC 2.1.1.201); demethylmenaquinone methyltransferase (EC 2.1.1.163). Genes: ubiE (H8B19_11880, A0A8J6IW18)
  a 2-methoxy-6-(all-trans-polyprenyl)benzene-1,4-diol + S-adenosyl-L-methionine = a 5-methoxy-2-methyl-3-(all-trans-polyprenyl)benzene-1,4-diol + S-adenosyl-L-homocysteine + H(+) [RHEA:28286]
  a 2-demethylmenaquinol + S-adenosyl-L-methionine = a menaquinol + S-adenosyl-L-homocysteine + H(+) [RHEA:42640]
Member: 4-hydroxy-3-polyprenylbenzoate decarboxylase (EC 4.1.1.98). Genes: ubiD (H8B19_07630, A0A8J6M1U3)
  a 4-hydroxy-3-(all-trans-polyprenyl)benzoate + H(+) = a 2-(all-trans-polyprenyl)phenol + CO2 [RHEA:41680]
Member: 3-demethylubiquinol 3-O-methyltransferase (EC 2.1.1.64); 2-polyprenyl-6-hydroxyphenol methylase (EC 2.1.1.222). Genes: ubiG (H8B19_00050, A0A8J6IP52)
  a 3-demethylubiquinol + S-adenosyl-L-methionine = a ubiquinol + S-adenosyl-L-homocysteine + H(+) [RHEA:44380]
  a 3-(all-trans-polyprenyl)benzene-1,2-diol + S-adenosyl-L-methionine = a 2-methoxy-6-(all-trans-polyprenyl)phenol + S-adenosyl-L-homocysteine + H(+) [RHEA:31411]
Other members. Genes: H8B19_00660 (A0A8J6IR24), ubiH (H8B19_13295, A0A8J6ISY4), ubiB (H8B19_11870, A0A8J6ITU9), ubiK (H8B19_11485, A0A8J6IVB6), ubiJ (H8B19_11875, A0A8J6IVC2), H8B19_13300 (A0A8J6IWM7)

Pathway: ubiquinone biosynthesis (cofactor biosynthesis) in Neptunicella marina.
